Organism: Haloflavibacter putidus. Proteins placed by automatic annotation (unreviewed entries).

Sub-pathway: glutaryl-CoA from L-lysine
Step 6 of 6: dihydrolipoyllysine-residue succinyltransferase (EC 2.3.1.61). Genes: odhB (FKR84_00245, A0A507ZVF8)
  N(6)-[(R)-dihydrolipoyl]-L-lysyl-[protein] + succinyl-CoA = N(6)-[(R)-S(8)-succinyldihydrolipoyl]-L-lysyl-[protein] + CoA [RHEA:15213]

Pathway: L-lysine degradation via saccharopine pathway (amino-acid degradation) in Haloflavibacter putidus.
